Organism: Chloracidobacterium thermophilum B. Proteins placed by automatic annotation (unreviewed entries).

Sub-pathway: N-formimidoyl-L-glutamate from L-histidine
Step 1 of 3: histidine ammonia-lyase (EC 4.3.1.3). Genes: hutH (Cabther_A0155, G2LGG8)
  L-histidine = trans-urocanate + NH4(+) [RHEA:21232]
Step 2 of 3: urocanate hydratase (EC 4.2.1.49). Genes: hutU (Cabther_A1029, G2LH41)
  4-imidazolone-5-propanoate = trans-urocanate + H2O [RHEA:13101]
Step 3 of 3: imidazolonepropionase (EC 3.5.2.7). Genes: hutI (Cabther_A1030, G2LH42)
  4-imidazolone-5-propanoate + H2O = N-formimidoyl-L-glutamate [RHEA:23660]

Not placed at a step:
Other members. Genes: Cabther_A1910 (G2LHJ2)

Pathway: L-histidine degradation into L-glutamate (amino-acid degradation) in Chloracidobacterium thermophilum B.
